AGORA2 Silanimonas lenta DSM 16282: Glycolysis/gluconeogenesis
Organism: Silanimonas lenta DSM 16282
26 reactions and 26 genes.

1. alcohol dehydrogenase (ethanol) (ALCD2x), EC 1.1.1.1, 1.1.1.71
   Ethanol + NAD+ <-> Acetaldehyde + H+ + NADH  (cytosol)
   Genes: (g.207277.CDS.788 or g.207277.CDS.100) or (g.207277.CDS.788 or g.207277.CDS.100)

2. Aldehyde Dehydrogenase (Acetaldehyde, NAD) (ALDD2x), EC 1.2.1.3, 1.2.1.5
   Acetaldehyde + H2O + NAD+ -> Acetate + 2 H+ + NADH  (cytosol)
   Genes: g.207277.CDS.777 or g.207277.CDS.73

3. Acetyl Coenzyme A Synthetase (ACS), EC 6.2.1.1
   Acetate + ATP + CoA -> Acetyl-CoA + AMP + Diphosphate  (cytosol)
   Genes: g.207277.CDS.760

4. pyruvate dehydrogenase (dihydrolipoamide) reversible (PDHbr), EC 2.3.1.12
   S-Acetyldihydrolipoamide + CoA <-> Acetyl-CoA + dihydrolipoamide  (cytosol)
   Genes: g.207277.CDS.2063

5. pyruvate dehydrogenase (dihydrolipoamide dehydrogenase) (PDHc), EC 1.8.1.4
   dihydrolipoamide + NAD+ -> H+ + lipoamide + NADH  (cytosol)
   Genes: g.207277.CDS.126 or g.207277.CDS.2192

6. Enolase (ENO), EC 4.2.1.11
   D-Glycerate 2-phosphate <-> H2O + Phosphoenolpyruvate  (cytosol)
   Genes: g.207277.CDS.1768

7. Pyruvate Kinase (PYK), EC 2.7.1.40
   ADP + H+ + Phosphoenolpyruvate -> ATP + Pyruvate  (cytosol)
   Genes: g.207277.CDS.1624

8. L-Lactate Dehydrogenase (LDH_L), EC 1.1.1.27
   L-lactate + NAD+ <-> H+ + NADH + Pyruvate  (cytosol)
   Genes: g.207277.CDS.2061 or g.207277.CDS.2061

9. phosphoenolpyruvate synthase (PPS), EC 2.7.9.2
   ATP + H2O + Pyruvate -> AMP + 2 H+ + Phosphoenolpyruvate + phosphate  (cytosol)
   Genes: g.207277.CDS.824

10. Hexokinase (D-Glucose:ATP) (HEX1), EC 2.7.1.1, 2.7.1.2
   ATP + D-glucose -> ADP + D-Glucose 6-phosphate + H+  (cytosol)
   Genes: g.207277.CDS.740

11. alpha-D-Glucose 6-phosphate ketol-isomerase (G6PI), EC 5.3.1.9
   D-Glucose 6-phosphate <-> beta-D-glucose 6-phosphate  (cytosol)
   Genes: g.207277.CDS.1163

12. beta-D-Glucose 6-phosphate ketol-isomerase (G6PI3), EC 5.3.1.9
   beta-D-glucose 6-phosphate <-> D-Fructose 6-phosphate  (cytosol)
   Genes: g.207277.CDS.1163

13. Phosphofructokinase (PFK), EC 2.7.1.11
   ATP + D-Fructose 6-phosphate -> ADP + D-Fructose 1,6-bisphosphate + H+  (cytosol)
   Genes: g.207277.CDS.2190

14. Fructose-Bisphosphate Aldolase (FBA), EC 4.1.2.13
   D-Fructose 1,6-bisphosphate <-> Dihydroxyacetone phosphate + Glyceraldehyde 3-phosphate  (cytosol)
   Genes: g.207277.CDS.1300

15. Triose-Phosphate Isomerase (TPI), EC 5.3.1.1
   Dihydroxyacetone phosphate <-> Glyceraldehyde 3-phosphate  (cytosol)
   Genes: g.207277.CDS.1842

16. Glyceraldehyde-3-Phosphate Dehydrogenase (GAPD), EC 1.2.1.12, 1.2.1.59
   Glyceraldehyde 3-phosphate + NAD+ + phosphate <-> 3-Phospho-D-glyceroyl phosphate + H+ + NADH  (cytosol)
   Genes: g.207277.CDS.1854

17. Diphosphoglyceromutase (DPGM), EC 5.4.2.4
   3-Phospho-D-glyceroyl phosphate <-> 2,3-bisphosphonato-D-glycerate(5-) + H+  (cytosol)
   Genes: g.207277.CDS.2328

18. Phosphoglycerate Kinase (PGK), EC 2.7.2.3
   3-Phospho-D-glycerate + ATP <-> 3-Phospho-D-glyceroyl phosphate + ADP  (cytosol)
   Genes: g.207277.CDS.1534

19. Fructose-Bisphosphatase (FBP), EC 3.1.3.11
   D-Fructose 1,6-bisphosphate + H2O -> D-Fructose 6-phosphate + phosphate  (cytosol)
   Genes: g.207277.CDS.529 or g.207277.CDS.1215

20. Glucose-6-Phosphate Isomerase (PGI), EC 5.3.1.9
   D-Glucose 6-phosphate <-> D-Fructose 6-phosphate  (cytosol)
   Genes: g.207277.CDS.1163

21. Phosphoglucomutase (PGMT), EC 5.4.2.2, 5.4.2.5, 5.4.2.8
   D-Glucose 1-phosphate <-> D-Glucose 6-phosphate  (cytosol)
   Genes: g.207277.CDS.2328

22. ATPD-glucose 6-phosphotransferase (HEXb), EC 2.7.1.1
   ATP + beta D-glucose -> ADP + beta-D-glucose 6-phosphate + H+  (cytosol)
   Genes: g.207277.CDS.740

23. Phosphoenolpyruvate Carboxykinase (GTP) (PEPCK), EC 4.1.1.32
   GTP + Oxaloacetate -> CO2 + GDP + Phosphoenolpyruvate  (cytosol)
   Genes: g.207277.CDS.1601 or g.207277.CDS.2262

24. Phosphofructokinase (PFK_2), EC 2.7.1.11
   ATP + D-Tagatose 6-phosphate -> ADP + H+ + D-Tagatose 1,6-biphosphate  (cytosol)
   Genes: g.207277.CDS.2190

25. Phosphoglycerate Mutase (PGM), EC 5.4.2.1, 5.4.2.11, 5.4.2.12
   D-Glycerate 2-phosphate <-> 3-Phospho-D-glycerate  (cytosol)
   Genes: g.207277.CDS.210 or g.207277.CDS.212

26. D-Glyceraldehyde:NAD+ Oxidoreductase Ec:1.2.1.3 (r0392)
   D-Glyceraldehyde + H2O + NAD+ <-> D-glycerate + 2 H+ + NADH  (cytosol)
   Genes: g.207277.CDS.777 or g.207277.CDS.73